AMP biosynthesis via de novo pathway in Cellulosimicrobium protaetiae

Class: Purine metabolism. Proteins placed by automatic annotation (unreviewed entries).

Sub-pathway: AMP from IMP
Step 1 of 2: adenylosuccinate synthase (EC 6.3.4.4). Genes: purA (FIC82_019025, A0A6M5UL31)
  IMP + L-aspartate + GTP = N(6)-(1,2-dicarboxyethyl)-AMP + GDP + phosphate + 2 H(+) [RHEA:15753]
